A KEGG organism pathway
Organism: Candidozyma auris (Eukaryotes > Fungi > Ascomycetes > Pichiomycetes)
Projected from a reference pathway through KEGG orthologs, so not all of it need apply to this organism.

## Interactions and regulation (reference wiring, genes placed by orthology)
CJI96_0003377 [MFAL] activates CJI96_0002743 [STE2].
CJI96_0002743 [STE2] activates CJI96_0002507 [GPA1].
CJI96_0002507 [GPA1] dissociates from the complex of CJI96_0003884 [GNG] + CJI96_0003237 [GNB1].
CJI96_0003767 [CSNK1]/CJI96_0003863 [CSNK1] inhibits CJI96_0002743 [STE2] and CJI96_0003873 [STE3] by phosphorylation.
CJI96_0003873 [STE3] activates CJI96_0002507 [GPA1].
CJI96_0003861 [NEDD4] inhibits CJI96_0002743 [STE2] and CJI96_0003873 [STE3] by ubiquitination.
CJI96_0002587 [SST2] inhibits CJI96_0002507 [GPA1].
CJI96_0005476 [BEM1] binds CJI96_0000995 [CDC42] and CJI96_0001136 [CDC24].
CJI96_0001136 [CDC24] activates CJI96_0000995 [CDC42].
CJI96_0004121 [STE50] binds CJI96_0004118 [STE11].
CJI96_0004118 [STE11] activates CJI96_0005098 [STE7] by phosphorylation.
CJI96_0005098 [STE7] activates CJI96_0003632 [ERK] by phosphorylation.
CJI96_0003632 [ERK] activates CJI96_0001693 [STE12] by phosphorylation.
CJI96_0001031 [PTP2_3]/CJI96_0003553 [PTP2_3] inhibits CJI96_0003632 [ERK] by dephosphorylation.
CJI96_0000580 [WSC] activates CJI96_0003582 [ROM1_2].
CJI96_0003582 [ROM1_2] activates CJI96_0002415 [RHOA].
CJI96_0000196 [TUS1] activates CJI96_0002415 [RHOA].
CJI96_0004423 [BEM2] inhibits CJI96_0002415 [RHOA].
CJI96_0001295 [SAC7] inhibits CJI96_0002415 [RHOA].
CJI96_0000995 [CDC42] binds CJI96_0004121 [STE50].
CJI96_0004121 [STE50] activates CJI96_0004118 [STE11].

## Genes
CJI96_0003377: hypothetical_protein [K11234]
CJI96_0002743: alpha-factor pheromone receptor STE2 [K11213]
CJI96_0003873: hypothetical_protein [K04627]
CJI96_0003767: hypothetical_protein [K02218; EC 2.7.11.1]
CJI96_0003863: hypothetical_protein [K02218; EC 2.7.11.1]
CJI96_0003861: E3_ubiquitin-protein_ligase_RSP5 [K10591; EC 2.3.2.26]
CJI96_0002507: guanine nucleotide-binding protein subunit alpha [K19860]
CJI96_0003237: G protein subunit beta [K04536]
CJI96_0003884: hypothetical_protein [K07973]
CJI96_0002587: GTPase-activating protein SST2 [K19838]
CJI96_0001136: Rho family guanine nucleotide exchange factor CDC24 [K11236]
CJI96_0000995: cell_division_control_protein_42 [K04393]
CJI96_0005476: hypothetical_protein [K11237]
CJI96_0004118: mitogen-activated protein kinase kinase kinase STE11 [K11228; EC 2.7.11.25]
CJI96_0004121: hypothetical_protein [K19841]
CJI96_0005098: hypothetical_protein [K11226; EC 2.7.12.2]
CJI96_0003632: extracellular_signal-regulated_kinase_1 [K04371; EC 2.7.11.24]
CJI96_0001031: hypothetical_protein [K19806; EC 3.1.3.48]
CJI96_0003553: hypothetical_protein [K19806; EC 3.1.3.48]
CJI96_0001693: protein_STE12 [K11215]
CJI96_0005051: cyclin-dependent_kinase_1 [K04563; EC 2.7.11.22]
CJI96_0000580: hypothetical_protein [K11244]
CJI96_0003582: hypothetical_protein [K19842]
CJI96_0000196: Rho family guanine nucleotide exchange factor TUS1 [K19843]
CJI96_0003616: 1-phosphatidylinositol 4-kinase STT4 [K00888; EC 2.7.1.67]
CJI96_0002415: GTP-binding_protein_RHO1 [K04513]
CJI96_0004423: GTPase-activating protein BEM2 [K19844]
CJI96_0001295: hypothetical_protein [K19845]
CJI96_0001014: protein kinase

The pathway described above: MAPK signaling pathway - yeast - Candidozyma auris
KEGG pathway caur04011
Class: Environmental Information Processing > Signal transduction

The S. cerevisiae genome encodes multiple MAP kinase orthologs. One (Fus3) mediates cellular response to peptide pheromones. Another (Kss1) permits adjustment to nutrient limiting conditions. A third (Hog1) is necessary for survival under hyperosmotic conditions. A fourth (Slt2/Mpk1) is required for repair of injuries to the cell wall. As in mammalian cells, these pathways consist of a conserved module in which three kinases phosphorylate each other in sequence. The MAPK is phosphorylated by the MAPK/ERK kinase (MAPKK/MEK), which is itself phosphorylated by a MEK kinase (MAPKKK/MEKK).
